A KEGG organism pathway
Organism: Dysgonomonas sp. HDW5A (Prokaryotes > Bacteria > Bacteroidota > Dysgonomonas)
Derived from the reference map by orthology, which does not show that the pathway is active here.

Reactions
4-Hydroxy-2-oxopentanoate => Pyruvate + Acetaldehyde. Acetaldehyde + Pyruvate <=> 4-Hydroxy-2-oxopentanoate (R00750, EC 4.1.3.39). Catalysed by 4-hydroxy 2-oxovalerate aldolase: G7050_03585.
2-Hydroxymuconate <=> gamma-Oxalocrotonate (R03966, EC 5.3.2.6). Catalysed by 4-oxalocrotonate tautomerase: G7050_04700.

Name of this pathway: Dioxin degradation - Dysgonomonas sp. HDW5A
KEGG pathway dys00621
Class: Metabolism > Xenobiotics biodegradation and metabolism
